L-methionine biosynthesis via de novo pathway in Celeribacter neptunius

Class: Amino-acid biosynthesis. Proteins placed by automatic annotation (unreviewed entries).

Sub-pathway: L-homocysteine from O-succinyl-L-homoserine
Step 1 of 1. Genes: metZ (SAMN04487991_0213, A0A1I3J2D2)
  O-succinyl-L-homoserine + hydrogen sulfide = L-homocysteine + succinate [RHEA:27826]

Sub-pathway: L-homoserine from L-aspartate
Step 1 of 3: aspartate kinase (EC 2.7.2.4). Genes: SAMN04487991_2846 (A0A1I3TSE9)
  L-aspartate + ATP = 4-phospho-L-aspartate + ADP [RHEA:23776]
Step 2 of 3: aspartate-semialdehyde dehydrogenase (EC 1.2.1.11). Genes: asd (SAMN04487991_3859, A0A1I3WUF5)
  L-aspartate 4-semialdehyde + phosphate + NADP(+) = 4-phospho-L-aspartate + NADPH + H(+) [RHEA:24284]

Sub-pathway: O-acetyl-L-homoserine from L-homoserine
Step 1 of 1: homoserine O-acetyltransferase (EC 2.3.1.31). Genes: metAA (SAMN04487991_1075, A0A1I3LLJ3)
  L-homoserine + acetyl-CoA = O-acetyl-L-homoserine + CoA [RHEA:13701]

Not placed at a step:
Other members. Genes: SAMN04487991_0073 (A0A1I3IMP4)
